Organism: Zea mays
Source: MapMan bin assignment (MapMan store resource 537)

Component (3):
LOC100194103, LOC100304438, LOC103639026

Component (1):
- LOC100382233 (putative domain of unknown function (DUF827) family)

MapMan bin: Cytoskeleton organisation > plastid movement > WEB1-PMI2 actin filament reorganisation complex
Identifier: 20.5.7
Parent bin: Cytoskeleton organisation > plastid movement
Child terms with annotated genes: Cytoskeleton organisation > plastid movement > WEB1-PMI2 actin filament reorganisation complex > component WEB1 (3); Cytoskeleton organisation > plastid movement > WEB1-PMI2 actin filament reorganisation complex > component PMI2 (1)
